# Phytohormone action > jasmonic acid > biosynthesis > acyl-CoA thioesterase (ACH)

Organism: Arabidopsis thaliana
Source: MapMan bin assignment (MapMan store resource 532)

Genes assigned to this bin (2):
- AT1G01710 (acyl-CoA thioesterase II)
- AT4G00520 (Acyl-CoA thioesterase family protein)

Identifier: 11.7.1.9
Parent bin: Phytohormone action > jasmonic acid > biosynthesis
